A KEGG organism pathway
Organism: Nitrosomonas europaea (Prokaryotes > Bacteria > Betaproteobacteria > Nitrosomonas)
Genes are placed on KEGG's reference pathway by orthology. The organism may not use every step.

[Reactions]
Benzyl alcohol => Benzaldehyde. Benzyl alcohol + NAD+ <=> Benzaldehyde + NADH + H+ (R01763, EC 1.1.1.90). Catalysed by aryl-alcohol dehydrogenase: NE0742.
4-Cresol => 4-Hydroxybenzaldehyde. 4-Cresol + 4 Oxidized azurin + H2O <=> 4-Hydroxybenzaldehyde + 4 Reduced azurin + 4 H+ (R02675, EC 1.17.9.1). Catalysed by 4-cresol dehydrogenase (hydroxylating) flavoprotein subunit: NE0741.
2,4-Dimethylphenol => 4-Hydroxy-3-methylbenzaldehyde. 2,4-Dimethylphenol + 4 Oxidized azurin + H2O <=> 4-Hydroxy-3-methylbenzaldehyde + 4 Reduced azurin + 4 H+ (R11194, EC 1.17.9.1). Catalysed by 4-cresol dehydrogenase (hydroxylating) flavoprotein subunit: NE0741.

Name of this pathway: Toluene degradation - Nitrosomonas europaea
KEGG pathway neu00623
Class: Metabolism > Xenobiotics biodegradation and metabolism
